Organism: Gluconobacter wancherniae NBRC 103581. Proteins placed by automatic annotation (unreviewed entries).

Sub-pathway: phosphatidate from CDP-diacylglycerol
Step 1 of 1: CDP-diacylglycerol diphosphatase (EC 3.6.1.26). Genes: cdh (GWA01_05750, A0A511AX66)
  a CDP-1,2-diacyl-sn-glycerol + H2O = a 1,2-diacyl-sn-glycero-3-phosphate + CMP + 2 H(+) [RHEA:15221]

Pathway: CDP-diacylglycerol degradation (phospholipid metabolism) in Gluconobacter wancherniae NBRC 103581.
